A KEGG organism pathway
Organism: Streptomyces lavendulae subsp. lavendulae (Prokaryotes > Bacteria > Actinomycetota > Streptomyces)
Derived from the reference map by orthology, which does not show that the pathway is active here.

## Reactions
* UDP-N-acetyl-alpha-D-glucosamine => UDP-N-acetyl-3-(1-carboxyvinyl)-D-glucosamine. Phosphoenolpyruvate + UDP-N-acetyl-alpha-D-glucosamine <=> UDP-N-acetyl-3-(1-carboxyvinyl)-D-glucosamine + Orthophosphate (R00660, EC 2.5.1.7). Catalysed by UDP-N-acetylglucosamine 1-carboxyvinyltransferase: murAA1 (SLAV_10050), murAA2 (SLAV_23235).
* UDP-N-acetyl-3-(1-carboxyvinyl)-D-glucosamine => UDP-N-acetylmuramate. UDP-N-acetylmuramate + NAD+ <=> UDP-N-acetyl-3-(1-carboxyvinyl)-D-glucosamine + NADH + H+ (R03191, EC 1.3.1.98). Catalysed by UDP-N-acetylmuramate dehydrogenase: murB (SLAV_16070).
* UDP-N-acetylmuramate => UDP-N-acetylmuramoyl-L-alanine. ATP + UDP-N-acetylmuramate + L-Alanine <=> ADP + Orthophosphate + UDP-N-acetylmuramoyl-L-alanine (R03193, EC 6.3.2.8). Catalysed by UDP-N-acetylmuramate--alanine ligase: murC (SLAV_09815).
* UDP-N-acetylmuramoyl-L-alanine => UDP-N-acetylmuramoyl-L-alanyl-D-glutamate. ATP + UDP-N-acetylmuramoyl-L-alanine + D-Glutamate <=> ADP + Orthophosphate + UDP-N-acetylmuramoyl-L-alanyl-D-glutamate (R02783, EC 6.3.2.9). Catalysed by UDP-N-acetylmuramoylalanine--D-glutamate ligase: murD (SLAV_26805).
* UDP-N-acetylmuramoyl-L-alanyl-gamma-D-glutamyl-L-lysine + D-Alanyl-D-alanine => UDPMurNAc(oyl-L-Ala-D-gamma-Glu-L-Lys-D-Ala-D-Ala). ATP + UDP-N-acetylmuramoyl-L-alanyl-gamma-D-glutamyl-L-lysine + D-Alanyl-D-alanine <=> ADP + Orthophosphate + UDPMurNAc(oyl-L-Ala-D-gamma-Glu-L-Lys-D-Ala-D-Ala) (R04573, EC 6.3.2.10). Catalysed by UDP-N-acetylmuramoyl-tripeptide--D-alanyl-D-alanine ligase: murF1 (SLAV_00285), murF2 (SLAV_26795), murF3 (SLAV_39105).
* UDPMurNAc(oyl-L-Ala-D-gamma-Glu-L-Lys-D-Ala-D-Ala) + di-trans,poly-cis-Undecaprenyl phosphate => MurAc(oyl-L-Ala-D-gamma-Glu-L-Lys-D-Ala-D-Ala)-diphospho-undecaprenol. UDPMurNAc(oyl-L-Ala-D-gamma-Glu-L-Lys-D-Ala-D-Ala) + di-trans,poly-cis-Undecaprenyl phosphate <=> UMP + MurAc(oyl-L-Ala-D-gamma-Glu-L-Lys-D-Ala-D-Ala)-diphospho-undecaprenol (R05629, EC 2.7.8.13). Catalysed by phospho-N-acetylmuramoyl-pentapeptide-transferase: mraY (SLAV_26800).
* MurAc(oyl-L-Ala-D-gamma-Glu-L-Lys-D-Ala-D-Ala)-diphospho-undecaprenol => Undecaprenyl-diphospho-N-acetylmuramoyl-(N-acetylglucosamine)-L-alanyl-gamma-D-glutamyl-L-lysyl-D-alanyl-D-alanine. MurAc(oyl-L-Ala-D-gamma-Glu-L-Lys-D-Ala-D-Ala)-diphospho-undecaprenol + UDP-N-acetyl-alpha-D-glucosamine <=> Undecaprenyl-diphospho-N-acetylmuramoyl-(N-acetylglucosamine)-L-alanyl-gamma-D-glutamyl-L-lysyl-D-alanyl-D-alanine + UDP (R05662, EC 2.4.1.227). Catalysed by UDP-N-acetylglucosamine--N-acetylmuramyl-(pentapeptide) pyrophosphoryl-undecaprenol N-acetylglucosamine transferase: murG1 (SLAV_02690), murG2 (SLAV_26815), murG3 (SLAV_26890).
* Undecaprenyl-diphospho-N-acetylmuramoyl-(N-acetylglucosamine)-L-alanyl-gamma-D-glutamyl-L-lysyl-D-alanyl-D-alanine => Undecaprenyl-diphospho-N-acetylmuramoyl-(N-acetylglucosamine)-L-alanyl-D-isoglutaminyl-L-lysyl-D-alanyl-D-alanine. ATP + Undecaprenyl-diphospho-N-acetylmuramoyl-(N-acetylglucosamine)-L-alanyl-gamma-D-glutamyl-L-lysyl-D-alanyl-D-alanine + Ammonia <=> ADP + Orthophosphate + Undecaprenyl-diphospho-N-acetylmuramoyl-(N-acetylglucosamine)-L-alanyl-D-isoglutaminyl-L-lysyl-D-alanyl-D-alanine (R05030, EC 6.3.5.13). Catalysed by lipid II isoglutaminyl synthase (glutamine-hydrolysing): cobQ2 (SLAV_31340); lipid II isoglutaminyl synthase (glutamine-hydrolysing): SLAV_31345.
* UDP-N-acetylmuramoyl-L-alanyl-D-glutamate => UDP-N-acetylmuramoyl-L-alanyl-gamma-D-glutamyl-meso-2,6-diaminopimelate. ATP + UDP-N-acetylmuramoyl-L-alanyl-D-glutamate + meso-2,6-Diaminoheptanedioate <=> ADP + Orthophosphate + UDP-N-acetylmuramoyl-L-alanyl-gamma-D-glutamyl-meso-2,6-diaminopimelate (R02788, EC 6.3.2.13). Catalysed by UDP-N-acetylmuramoyl-L-alanyl-D-glutamate--2,6-diaminopimelate ligase: murE1 (SLAV_05410), murE2 (SLAV_26790).
* UDP-N-acetylmuramoyl-L-alanyl-gamma-D-glutamyl-meso-2,6-diaminopimelate + D-Alanyl-D-alanine => UDP-N-acetylmuramoyl-L-alanyl-D-glutamyl-6-carboxy-L-lysyl-D-alanyl-D-alanine. ATP + UDP-N-acetylmuramoyl-L-alanyl-gamma-D-glutamyl-meso-2,6-diaminopimelate + D-Alanyl-D-alanine <=> ADP + Orthophosphate + UDP-N-acetylmuramoyl-L-alanyl-D-glutamyl-6-carboxy-L-lysyl-D-alanyl-D-alanine (R04617, EC 6.3.2.10). Catalysed by UDP-N-acetylmuramoyl-tripeptide--D-alanyl-D-alanine ligase: murF1, murF2, murF3.
* UDP-N-acetylmuramoyl-L-alanyl-D-glutamyl-6-carboxy-L-lysyl-D-alanyl-D-alanine + di-trans,poly-cis-Undecaprenyl phosphate => Undecaprenyl-diphospho-N-acetylmuramoyl-L-alanyl-D-glutamyl-meso-2,6-diaminopimeloyl-D-alanyl-D-alanine. UDP-N-acetylmuramoyl-L-alanyl-D-glutamyl-6-carboxy-L-lysyl-D-alanyl-D-alanine + di-trans,poly-cis-Undecaprenyl phosphate <=> UMP + Undecaprenyl-diphospho-N-acetylmuramoyl-L-alanyl-D-glutamyl-meso-2,6-diaminopimeloyl-D-alanyl-D-alanine (R05630, EC 2.7.8.13). Catalysed by phospho-N-acetylmuramoyl-pentapeptide-transferase: mraY.
* Undecaprenyl-diphospho-N-acetylmuramoyl-L-alanyl-D-glutamyl-meso-2,6-diaminopimeloyl-D-alanyl-D-alanine => Undecaprenyl-diphospho-N-acetylmuramoyl-(N-acetylglucosamine)-L-alanyl-D-glutamyl-meso-2,6-diaminopimeloyl-D-alanyl-D-alanine. Undecaprenyl-diphospho-N-acetylmuramoyl-L-alanyl-D-glutamyl-meso-2,6-diaminopimeloyl-D-alanyl-D-alanine + UDP-N-acetyl-alpha-D-glucosamine <=> Undecaprenyl-diphospho-N-acetylmuramoyl-(N-acetylglucosamine)-L-alanyl-D-glutamyl-meso-2,6-diaminopimeloyl-D-alanyl-D-alanine + UDP (R05032, EC 2.4.1.227). Catalysed by UDP-N-acetylglucosamine--N-acetylmuramyl-(pentapeptide) pyrophosphoryl-undecaprenol N-acetylglucosamine transferase: murG1, murG2, murG3.
* UDP-N-acetyl-3-(1-carboxyvinyl)-D-glucosamine => UDP-N-acetylmuramate. UDP-N-acetylmuramate + NADP+ <=> UDP-N-acetyl-3-(1-carboxyvinyl)-D-glucosamine + NADPH + H+ (R03192, EC 1.3.1.98). Catalysed by UDP-N-acetylmuramate dehydrogenase: murB.
* D-Alanine <=> D-Alanyl-D-alanine. ATP + 2 D-Alanine <=> ADP + Orthophosphate + D-Alanyl-D-alanine (R01150, EC 6.3.2.4). Catalysed by D-alanine-D-alanine ligase: ddl1 (SLAV_11895).
* trans,trans-Farnesyl diphosphate => di-trans,poly-cis-Undecaprenyl diphosphate. trans,trans-Farnesyl diphosphate + 8 Isopentenyl diphosphate <=> di-trans,poly-cis-Undecaprenyl diphosphate + 8 Diphosphate (R06447, EC 2.5.1.31). Catalysed by undecaprenyl diphosphate synthase: SLAV_24905.
* di-trans,poly-cis-Undecaprenyl diphosphate => di-trans,poly-cis-Undecaprenyl phosphate. di-trans,poly-cis-Undecaprenyl diphosphate + H2O <=> di-trans,poly-cis-Undecaprenyl phosphate + Orthophosphate (R05627, EC 3.6.1.27). Catalysed by undecaprenyl-diphosphatase: uppP1 (SLAV_31020), uppP2 (SLAV_34615); undecaprenyl-diphosphatase: bcrC2 (SLAV_17990).

## Other genes on the map
* ponA1 (SLAV_14355): Penicillin-binding protein 1A [K05366; EC 2.4.99.28, 3.4.16.4]
* ftsW1 (SLAV_13110): Lipid II flippase FtsW [K03588; EC 2.4.99.28]
* ftsW3 (SLAV_19370): Lipid II flippase FtsW [K03588; EC 2.4.99.28]
* ftsW4 (SLAV_26810): Lipid II flippase FtsW [K03588; EC 2.4.99.28]
* mrdB (SLAV_24550): Rod shape-determining protein RodA [K05837; EC 2.4.99.28]
* spoVD (SLAV_24545): Stage V sporulation protein [K05515; EC 3.4.16.4]
* pbpB (SLAV_26785): Penicillin-binding protein PbpB [K03587; EC 3.4.16.4]
* pbpA1 (SLAV_13105): Penicillin-binding protein [K05364]
* pbpA2 (SLAV_19365): Penicillin-binding protein [K05364]
* pbpA4 (SLAV_28080): Penicillin-binding protein [K05364]
* dacF (SLAV_01630): D-alanyl-D-alanine carboxypeptidase DacF precursor [K07258; EC 3.4.16.4]
* dacD (SLAV_15270): D-alanyl-D-alanine carboxypeptidase DacD precursor [K07258; EC 3.4.16.4]
* dacC1 (SLAV_21900): D-alanyl-D-alanine carboxypeptidase DacC precursor [K07258; EC 3.4.16.4]
* dacC2 (SLAV_33785): D-alanyl-D-alanine carboxypeptidase DacC precursor [K07258; EC 3.4.16.4]
* SLAV_35355: D-alanyl-D-alanine carboxypeptidase precursor [K07258; EC 3.4.16.4]
* dac1 (SLAV_07215): D-alanyl-D-alanine carboxypeptidase precursor [K07259; EC 3.4.16.4, 3.4.21.-]
* dac2 (SLAV_20985): D-alanyl-D-alanine carboxypeptidase precursor [K07259; EC 3.4.16.4, 3.4.21.-]

Name of this pathway: Peptidoglycan biosynthesis - Streptomyces lavendulae subsp. lavendulae
KEGG pathway slx00550
Class: Metabolism > Glycan biosynthesis and metabolism

Peptidoglycan is a macromolecule made of long aminosugar strands cross-linked by short peptides. It forms the cell wall in bacteria surrounding the cytoplasmic membrane. The glycan strands are typically comprised of repeating N-acetylglucosamine (GlcNAc) and N-acetylmuramic acid (MurNAc) disaccharides. Each MurNAc is linked to a peptide of three to five amino acid residues. Disaccharide subunits are first assembled on the cytoplasmic side of the bacterial membrane on a polyisoprenoid anchor (lipid I and II). Polymerization of disaccharide subunits by transglycosylases and cross-linking of glycan strands by transpeptidases occur on the other side of the membrane. Bacterial cell wall biosynthesis inhibitors form a major class of antibiotics.
